Molybdopterin biosynthesis in Roseococcus suduntuyensis

Class: Cofactor biosynthesis. Proteins placed by automatic annotation (unreviewed entries).

Member: molybdopterin synthase (EC 2.8.1.12). Genes: GGQ83_001824 (A0A840ABD0)
  2 [molybdopterin-synthase sulfur-carrier protein]-C-terminal-Gly-aminoethanethioate + cyclic pyranopterin phosphate + H2O = molybdopterin + 2 [molybdopterin-synthase sulfur-carrier protein]-C-terminal Gly-Gly + 2 H(+) [RHEA:26333]
Member: molybdopterin molybdotransferase (EC 2.10.1.1). Genes: GGQ83_002892 (A0A840AG33), GGQ83_003828 (A0A840AHL2)
  adenylyl-molybdopterin + molybdate = Mo-molybdopterin + AMP + H(+) [RHEA:35047]
Member: GTP 3',8-cyclase (EC 4.1.99.22). Genes: moaA (GGQ83_003034, A0A840AFA5)
  GTP + AH2 + S-adenosyl-L-methionine = (8S)-3',8-cyclo-7,8-dihydroguanosine 5'-triphosphate + 5'-deoxyadenosine + L-methionine + A + H(+) [RHEA:49576]
Member: cyclic pyranopterin monophosphate synthase (EC 4.6.1.17). Genes: moaC (GGQ83_002893, A0A840AE95)
  (8S)-3',8-cyclo-7,8-dihydroguanosine 5'-triphosphate = cyclic pyranopterin phosphate + diphosphate [RHEA:49580]
Other members. Genes: GGQ83_002764 (A0A840AEJ3)
